CTP biosynthesis via salvage pathway in Vibrio tapetis subsp. tapetis

Class: Pyrimidine metabolism. Proteins placed by automatic annotation (unreviewed entries).

Sub-pathway: CTP from cytidine
Step 1 of 3: uridine/cytidine kinase (EC 2.7.1.48). Genes: udk (VTAP4600_A1152, A0A2N8ZB59)
  uridine + ATP = UMP + ADP + H(+) [RHEA:16825]
  cytidine + ATP = CMP + ADP + H(+) [RHEA:24674]
